Gluconeogenesis in Mycobacterium paraseoulense

Class: Carbohydrate biosynthesis. Proteins placed by automatic annotation (unreviewed entries).

Member: phosphoenolpyruvate carboxykinase (GTP) (EC 4.1.1.32). Genes: pckG (BST39_23965, A0A1X0I5C8)
  oxaloacetate + GTP = phosphoenolpyruvate + GDP + CO2 [RHEA:10388]
Member: fructose-bisphosphatase (EC 3.1.3.11). Genes: BST39_13380 (A0A1X0IAB8)
  beta-D-fructose 1,6-bisphosphate + H2O = beta-D-fructose 6-phosphate + phosphate [RHEA:11064]
Member: pyruvate, water dikinase (EC 2.7.9.2). Genes: BST39_28935 (A0A1X0HVM9), BST39_20030 (A0A1X0I6X7)
  pyruvate + ATP + H2O = phosphoenolpyruvate + AMP + phosphate + 2 H(+) [RHEA:11364]
Member: glucose-6-phosphate isomerase (EC 5.3.1.9). Genes: pgi (BST39_00610, A0A1X0IH95)
  alpha-D-glucose 6-phosphate = beta-D-fructose 6-phosphate [RHEA:11816]
Member: triose-phosphate isomerase (EC 5.3.1.1). Genes: tpiA (BST39_20520, A0A1X0I621)
  D-glyceraldehyde 3-phosphate = dihydroxyacetone phosphate [RHEA:18585]
